Pathway: Bladder cancer - Sorex fumeus (smoky shrew)
KEGG pathway sfum05219
Organism: Sorex fumeus (smoky shrew) (Eukaryotes > Animals > Mammals > Eulipotyphla)
The steps and any description are KEGG's general ones. This genome's genes are matched to them by orthology.
Class: Human Diseases > Cancer: specific types

## Interactions and regulation (reference wiring, genes placed by orthology)
  HRAS activates BRAF/RAF1/ARAF.
  BRAF/RAF1/ARAF activates MAP2K1/MAP2K2 by phosphorylation.
  MAP2K1/MAP2K2 activates MAPK1/MAPK3 by phosphorylation.
  MAPK1/MAPK3 activates RPS6KA5 by phosphorylation.
  FGFR3 acts indirectly on HRAS/KRAS/NRAS.
  HRAS/KRAS/NRAS activates BRAF/RAF1/ARAF.
  RASSF1 has lost its interaction with HRAS/KRAS/NRAS.
  DAPK2/DAPK3/DAPK1 has lost its interaction with MAPK1/MAPK3.
  130026434 [CDKN2A] has lost its interaction with MDM2.
  MDM2 inhibits TP53.
  CDKN1A has lost its interaction with the complex of CDK4 + CCND1.
  The complex of CDK4 + CCND1 phosphorylates RB1.
  130026434 [CDKN2A] has lost its interaction with the complex of CDK4 + CCND1.
  E2F1/E2F2/E2F3 dissociates from RB1.
  EGF activates ERBB2 and EGFR.

## Genes
  TYMP (130016358): (RefSeq) thymidine phosphorylase [K00758; EC 2.4.2.4]
  MMP1 (130024322): (RefSeq) interstitial collagenase [K01388; EC 3.4.24.7]
  MMP2 (130043863): (RefSeq) 72 kDa type IV collagenase [K01398; EC 3.4.24.24]
  MMP9 (130030082): (RefSeq) matrix metalloproteinase-9 [K01403; EC 3.4.24.35]
  CDK4 (130026983): (RefSeq) cyclin-dependent kinase 4 [K02089; EC 2.7.11.22]
  HRAS (130039909): GTPase HRas isoform X1 [K02833]
  EGF (130025976): epidermal growth factor [K04357]
  EGFR (130045209): (RefSeq) epidermal growth factor receptor isoform X1 [K04361; EC 2.7.10.1]
  BRAF (130032457): serine/threonine-protein kinase B-raf isoform X1 [K04365; EC 2.7.11.1]
  RAF1 (130037521): RAF proto-oncogene serine/threonine-protein kinase isoform X1 [K04366; EC 2.7.11.1]
  MAP2K1 (130035238): dual specificity mitogen-activated protein kinase kinase 1 isoform X1 [K04368; EC 2.7.12.2]
  MAP2K2 (130028914): (RefSeq) dual specificity mitogen-activated protein kinase kinase 2 [K04369; EC 2.7.12.2]
  MAPK1 (130029757): mitogen-activated protein kinase 1 [K04371; EC 2.7.11.24]
  MAPK3 (130045948): mitogen-activated protein kinase 3 isoform X1 [K04371; EC 2.7.11.24]
  MYC (130021243): Myc proto-oncogene protein [K04377]
  RPS6KA5 (130041366): (RefSeq) ribosomal protein S6 kinase alpha-5 [K04445; EC 2.7.11.1]
  TP53 (130024222): tumor protein p53 [K04451]
  CCND1 (130039843): G1/S-specific cyclin-D1 [K04503]
  ERBB2 (130035985): (RefSeq) receptor tyrosine-protein kinase erbB-2 [K05083; EC 2.7.10.1]
  FGFR3 (130030774): (RefSeq) fibroblast growth factor receptor 3 [K05094; EC 2.7.10.1]
  VEGFA (130034401): vascular endothelial growth factor A [K05448]
  CDH1 (130043718): cadherin 1, type 1, E-cadherin [K05689]
  SRC (130030056): (RefSeq) proto-oncogene tyrosine-protein kinase Src isoform X1 [K05704; EC 2.7.10.2]
  RB1 (130019128): retinoblastoma-associated protein [K06618]
  E2F3 (130040404): transcription factor E2F3 [K06620]
  130026434: cyclin-dependent kinase inhibitor 2A [K06621]
  CDKN1A (130044692): cyclin-dependent kinase inhibitor 1A [K06625]
  MDM2 (130038955): (RefSeq) E3 ubiquitin-protein ligase Mdm2 isoform X1 [K06643; EC 2.3.2.27]
  KRAS (130042439): GTPase KRas isoform X1 [K07827]
  NRAS (130015763): GTPase NRas [K07828]
  HBEGF (130032798): heparin-binding EGF-like growth factor [K08523]
  DAPK2 (130024619): (RefSeq) death-associated protein kinase 2 [K08803; EC 2.7.11.1]
  DAPK3 (130028913): (RefSeq) death-associated protein kinase 3 [K08803; EC 2.7.11.1]
  DAPK1 (130031193): (RefSeq) death-associated protein kinase 1 [K08803; EC 2.7.11.1]
  ARAF (130036768): serine/threonine-protein kinase A-Raf [K08845; EC 2.7.11.1]
  E2F2 (130032028): transcription factor E2F2 [K09389]
  RASSF1 (130037282): Ras association domain-containing protein 1 [K09850]
  CXCL8 (130020787): interleukin 8 [K10030]
  THBS1 (130041584): (RefSeq) thrombospondin-1 [K16857]
  E2F1 (130030292): transcription factor E2F1 [K17454]
  UPK3A (130016352): uroplakin-3a [K19520]
